Menaquinone biosynthesis in Kytococcus aerolatus

Class: Quinol/quinone metabolism. Proteins placed by automatic annotation (unreviewed entries).

Sub-pathway: menaquinol from 1,4-dihydroxy-2-naphthoate
Step 1 of 2: 1,4-dihydroxy-2-naphthoate polyprenyltransferase (EC 2.5.1.74). Genes: menA (SAMN05445756_0995, A0A212TCT4)
  an all-trans-polyprenyl diphosphate + 1,4-dihydroxy-2-naphthoate + H(+) = a 2-demethylmenaquinol + CO2 + diphosphate [RHEA:26478]
Step 2 of 2: demethylmenaquinone methyltransferase (EC 2.1.1.163). Genes: menG (SAMN05445756_0823, A0A212TAJ7)
  a 2-demethylmenaquinol + S-adenosyl-L-methionine = a menaquinol + S-adenosyl-L-homocysteine + H(+) [RHEA:42640]

Not placed at a step:
Member: o-succinylbenzoate synthase (EC 4.2.1.113). Genes: menC (SAMN05445756_0987, A0A212TCS9)
  (1R,6R)-6-hydroxy-2-succinyl-cyclohexa-2,4-diene-1-carboxylate = 2-succinylbenzoate + H2O [RHEA:10196]
Member: 2-succinyl-5-enolpyruvyl-6-hydroxy-3-cyclohexene-1-carboxylic-acid synthase (EC 2.2.1.9). Genes: menD (SAMN05445756_0825, A0A212TAK9)
  isochorismate + 2-oxoglutarate + H(+) = 5-enolpyruvoyl-6-hydroxy-2-succinyl-cyclohex-3-ene-1-carboxylate + CO2 [RHEA:25593]
Member: 1,4-dihydroxy-2-naphthoyl-CoA synthase (EC 4.1.3.36). Genes: menB (SAMN05445756_0989, A0A212TCN8)
  2-succinylbenzoyl-CoA + H(+) = 1,4-dihydroxy-2-naphthoyl-CoA + H2O [RHEA:26562]
